Organism: Arabidopsis thaliana
Source: PlantRegMap

Targets with a motif in open or footprinted chromatin (450):
CCR1, AT4G31615, CNGC9, AT5G58110, AT3G44380, AT1G66330, AT1G59865, AT5G57410, FBS4, AT3G52285, AT5G46595, AT4G36245, AT2G30933, OASA2, AT3G49744, AT5G40970, AT4G32760, U49.1, AT4G33145, AT5G10110, NAC014, AIRP2, LINC1, AT3G07760, NRT1.7,
FLA17, AT4G17560, AT4G29530, COR314-TM2, NRP1, UBC25, RPN1A, AT5G06980, XTH32, AT1G13460, AT1G04150, NVL, AT3G22440, EBP, PUP11, AT5G59020, AT5G26160, AT5G61170, HD1, AT1G29880, AT5G13880, AT1G31670, TT8, AT5G40250, AT5G05890,
AT1G05860, AT1G21380, AT4G38660, AT1G20770, BGLU11, GRF1, FBH3, AT1G17340, AT3G63270, AT3G21300, RVE8, EXO70H4, SKP2A, AT1G17400, AT1G63640, RBP47A, AT1G30130, ARP4, CYP71B23, CYP5, KT2/3, GCP4, PUB38, AT5G12470, FER1,
AT3G55310, AT1G03103, NAXT1, mtACP2, AT4G14200, AT1G60890, OCP3, CIA2, ICK1, EMB1674, SPIK, AT3G24190, AT5G55840, TIP1;3, SK6, MGP3, AT5G17233, RNR1, AT5G57887, AT3G12040, AGB1, POM1, ELF6, AT3G04850, AT3G04760,
MSL3, BGLU45, AT1G15415, SSL4, AT1G06002, AT5G03360, PORA, TMT2, AT4G12005, AT5G41940, AT1G58602, IQD1, AT1G48280, AT5G44320, AT3G12685, AGT2, AT1G75800, GSTF6, AT4G26380, AT1G49640, DI21, GBF2, ECA3, RBR1, GLR3.5,
FHY3, GT-1, AT5G64790, AT4G28240, AT3G12290, GTE2, HY2, AT5G11280, AT5G14550, ARV1, AT2G29070, AT1G72240, RTFL15, AT4G32350, AT1G61100, AT3G12150, MYB118, TPPH, AT5G61590, OEP6, ATL3, AT5G22050, PHYA, AT5G21020, FAP1,
ARI11, BBX9, APX3, RPS15, AT1G12423, AT2G47370, SAUL1, AT3G17400, AT3G60380, FHY1, ELF9, NFU1, RCA, AT5G23700, BEH2, AT5G51260, AT5G47435, RMV1, HIPP25, AT5G58510, AT3G01400, AT5G66290, AT3G01490, Fes1B, AT4G30490,
TPK4, MLO11, AT1G79060, DOT1, AT1G16790, CAX1, AT3G62470, FHL, AT3G49230, AT3G11964, MEF14, CAD5, TPPE, AT5G56530, AT1G16180, UBC9, ARK2, AT5G15430, AT5G40690, PUP10, TIR1, OCT6, VMA10, OPR1, AT5G16200,
OCT5, AT5G64590, PFA-DSP3, AT5G13100, HY5, KCS4, HHP4, AT3G56290, HB-1, ATAF1, CDT1B, NEK4, At1g78690p, AT5G57580, NET4A, AT3G09595, AT5G09850, PDE338, PP2CA, DMS11, AT5G11225, AT4G26240, AT2G44255, AT1G30690, PDIL5-4,
AT3G61826, IAA8, AT2G35880, RPN12b, AT2G42760, AT3G45040, HB6, AT5G20430, AT3G54625, GGH1, AT1G77520, RLP42, AT5G35730, AT5G58520, BIM2, NAC044, AT1G10280, SFR2, TIM9, AT4G34840, AT3G49540, SPPL2, AT1G69710, AT2G46380, RAV1,
AT5G56260, ALA2, PCME, AT5G40960, AT4G01210, AT2G18740, ALDH3I1, AT5G47430, AT4G38950, AT3G46450, AT5G40860, AT1G80831, ERS, AT3G57060, AT2G33510, AT4G00500, AT1G80745, AT2G27950, AT3G54400, PRXQ, RLK, WRKY57, SNRK2.7, AT1G42440, AT2G23650,
MSI3, APC1, WRKY40, AT1G07885, AT1G66070, AT1G64355, EBS1, SERK4, DEG2, AT5G67455, AT2G29320, NET3A, MIR398c, SPL1, CRR7, RD26, AT4G29310, AT3G01472, CYP71A25, BZIP25, AT4G39150, AT4G09890, VEL1, ECA2, ECT10,
AT1G71210, AT2G41550, APL3, AT3G45050, XIH, MEE59, VND7, cpHsc70-1, AT3G10090, TBL15, AT1G24068, AT4G38480, AT2G38500, AT1G35830, PIS2, AT4G25580, NF-YB2, AT4G17480, SEX4, AUF2, AT5G66770, AT3G61723, AT3G01930, AT1G09280, emb2734,
AT1G66290, AT3G24840, CHY1, AT1G69000, AT2G17600, AT5G16250, AT5G41680, AT1G16700, AT1G48690, LBD41, AT5G05880, EDS16, AT3G51171, AT4G14350, ENA, PPa5, CHR42, LYM1, G3Pp4, AT2G24692, NUDT16, emb1703, CLPB3, AT2G40700, AT1G27330,
CER1, AT4G08035, AT4G00520, IAA2, SBE2.2, AT1G15740, AT1G13470, AT4G23635, AT3G51130, AT5G65470, RUP1, VHP2;2, ELF3, RPK2, CYP71A23, CRN, AT5G67290, MRL1, AGF2, AT2G24690, MPK19, AT2G23118, AT1G33810, AT5G41675, AT3G58730,
RHD3, THFS, OFP1, GTR2, AT1G17360, AT4G01335, DPE1, MYB79, APX1, AT5G08565, AT-HSFB2B, AT3G32940, AT2G17300, AT3G17020, AT4G22980, AT5G41670, ZYP1b, AT3G57062, KUP5, MYB94, AT5G41490, AT5G56865, AT1G72230, RUG2, MTO3,
AT4G39670, RBP47B, DCP2, MEE50, SIG4, AT1G47610, AT3G26935, SRS6, DFD, GLR5, AT1G67910, PDF2.5, AT5G15320, SOS5, AT4G24290, AT4G39160, ABCE1, AT4G29520, ACYB-2, SPL12, AT2G45910, CSLA14, KEA3, CYP704B1, MPK5,
BHLH32, AP3, AT5G07970, AT3G14100, MYB26, AT2G45685, AT1G02060, NEF1, GID1C, AT4G31510, KUP3, AT3G09990, PDCB1, AT5G64780, CCA1, AT1G07970, AT1G01453, SLAH3, AT1G61640, AT2G17150, ENODL7, KT1, MBR2, AT3G12910, AT4G33540

Regulon: TCP16 targets
Transcription factor gene: AT3G45150
